Triacylglycerol biosynthesis in Nocardioides panzhihuensis

Class: Glycerolipid metabolism. Proteins placed by automatic annotation (unreviewed entries).

Member: diacylglycerol O-acyltransferase (EC 2.3.1.20). Genes: BJ988_000710 (A0A7Z0DIM9)
  an acyl-CoA + a 1,2-diacyl-sn-glycerol = a triacyl-sn-glycerol + CoA [RHEA:10868]
